spermine and spermidine degradation II

Organism: Zea mays CML69
Source: MaizeGDB_E2P2_CML69 E2P2 pathway table (computationally predicted pathway/genome database)

Reaction steps:
1. spermine + dioxygen + H2O => N-(3-aminopropyl)-4-aminobutanal + propane-1,3-diamine + hydrogen peroxide (EC 1.5.3.11; RXN-6421)
   enzyme: EC 1.5.3.11, encoded by Zm00020ab008830, Zm00020ab420130
2. N-(3-aminopropyl)-4-aminobutanal => 1-(3-aminopropyl)-pyrrolinium + H2O (RXN-6424; spontaneous)
3. 1-(3-aminopropyl)-pyrrolinium => H+ + 1,5-diazabicyclononane (RXN-6425; spontaneous)
4. spermidine + dioxygen + H2O => propane-1,3-diamine + 4-aminobutanal + hydrogen peroxide (EC 1.5.3.14; RXN-10747)
   no enzyme is linked to this step in the database
5. 4-aminobutanal <=> 1-pyrroline + H2O (EC 2.6.1.82; RXN-6423; spontaneous)

Genes (2): Zm00020ab008830, Zm00020ab420130

Identifier: PWY-6440
Synonyms: polyamine degradation II
Pathway class: Spermine and Spermidine Degradation
Linked pathways: propane-1,3-diamine -> β-alanine biosynthesis I
Expected taxonomic range: Viridiplantae
Expected taxonomic range: Viridiplantae
References: PMID 1366693, 15064377, 16406305, 18583528

Summary (from the reference record of this pathway):
General Background Polyamines are widespread in both prokaryotes and eukaryotes, with spermine, spermidine, and putrescine being the most abundant ones. Polyamines play important roles in cell growth and differentiation, in response to abiotic stress such as potassium deficiency, osmotic shock, drought and salt stress, and in plant-pathogen interactions. In plants, polyamines can be degraded via two routes, the so-called terminal catabolic pathway and the back-conversion pathway. In both cases, H2O2 was produced as a by-product. In the terminal catabolic pathway, plant apoplastic polyamine oxidases (PAOs) oxidize spermine and spermidine to 1,3-diaminopropane, H2O2 and the corresponding aminoaldehydes. These compounds cannot be converted directly to other polyamines. Therefore, this route is referred to as the terminal catabolic pathway [PMID 16406305]. In the back-conversion pathway, polyamines are interconverted. The peroxisome-localized PAOs oxidize spermine to spermidine, and then oxidize spermidine to putrescine [PMID 18583528]. Putrescine can be further degraded by putrescine oxidase (see putrescine degradation IV). About This Pathway The terminal catabolic pathway has only been found in monocots. PAOs involved in this route have been characterized in maize, barley, millet, and oat [PMID 1366693]. The association of these PAOs with cell walls suggested they could play specific roles in apoplastic processes such as cell wall maturation and lignification, wound healing, and cell wall reinforcement during pathogen invasion. 1,3-diaminopropane formed from either spermine or spermidine, is a precursor in β-alanine biosynthesis I.
